Thiamine metabolism in unclassified Clostridiales 5 (metagenomic species pangenome msp_0452)
Subsystem of Gut microbiome atlas model msp_0452, a genome-scale metabolic model of unclassified Clostridiales 5 (metagenomic species pangenome msp_0452). It holds 9 reactions.
The model file names no subsystems; reactions are grouped by the subsystem or pathway that their identifiers have in BiGG, VMH, KEGG or MetaCyc, so a group may be only a fragment of its pathway.

1. ATP:4-amino-5-hydroxymethyl-2-methylpyrimidine 5-phosphotransferase (rxn02484), EC 2.7.1.49
   ATP + Toxopyrimidine -> ADP + 4-Amino-5-phosphomethyl-2-methylpyrimidine  (cytosol)

2. ATP:4-amino-2-methyl-5-phosphomethylpyrimidine phosphotransferase (rxn03108), EC 2.7.4.7
   ATP + 4-Amino-5-phosphomethyl-2-methylpyrimidine <-> ADP + 4-Amino-2-methyl-5-diphosphomethylpyrimidine  (cytosol)

3. 2-Methyl-4-amino-5-hydroxymethylpyrimidine-diphosphate:4-methyl-5- (rxn02305), EC 2.5.1.3
   H+ + 4-Methyl-5--2-phosphoethyl-thiazole + 4-Amino-2-methyl-5-diphosphomethylpyrimidine <-> PPi + Thiamine phosphate  (cytosol)

4. thiamin phosphatase, extracellular (rxn01539), EC 3.1.3.-, 3.1.3.2
   H2O + Thiamine phosphate -> Phosphate + H+ + Thiamin  (cytosol)

5. ATP:thiamin pyrophosphotransferase (rxn00440), EC 2.7.6.2
   ATP + Thiamin -> AMP + TPP  (cytosol)

6. Thiamin diphosphate phosphohydrolase (rxn00436), EC 3.6.1.15
   H2O + TPP -> Phosphate + H+ + Thiamine phosphate  (cytosol)

7. ATP:4-methyl-5-(2-hydroxyethyl)-thiazole 2-phosphotransferase (rxn03075), EC 2.7.1.50
   ATP + 4-Methyl-5--2-hydroxyethyl-thiazole -> ADP + 4-Methyl-5--2-phosphoethyl-thiazole  (cytosol)

8. 1-Deoxy-D-xylulose-5-phosphate pyruvate-lyase (carboxylating) (rxn03909), EC 2.2.1.7
   Pyruvate + H+ + Glyceraldehyde3-phosphate -> CO2 + 1-deoxy-D-xylulose5-phosphate  (cytosol)

9. L-cysteine:[ThiI] sulfurtransferase (rxn07292), EC 2.8.1.7
   L-Cysteine + C15811 <-> L-Alanine + C15812  (cytosol)